# Toluene degradation - Exiguobacterium profundum
KEGG pathway epf00623
Organism: Exiguobacterium profundum (Prokaryotes > Bacteria > Bacilli > Exiguobacterium)
The steps and any description are KEGG's general ones. This genome's genes are matched to them by orthology.
Class: Metabolism > Xenobiotics biodegradation and metabolism

Reactions:
4-Hydroxybenzaldehyde => 4-Hydroxybenzoate. 4-Hydroxybenzaldehyde + NADP+ + H2O <=> 4-Hydroxybenzoate + NADPH + H+ (R01294, EC 1.2.1.96). Catalysed by 4-hydroxybenzaldehyde dehydrogenase (NADP+): OE059_01180.
4-Hydroxy-3-methylbenzaldehyde => 4-Hydroxy-3-methylbenzoate. 4-Hydroxy-3-methylbenzaldehyde + NADP+ + H2O <=> 4-Hydroxy-3-methylbenzoate + NADPH + H+ (R11195, EC 1.2.1.96). Catalysed by 4-hydroxybenzaldehyde dehydrogenase (NADP+): OE059_01180.
